Riboflavin biosynthesis in Thermoflavimicrobium dichotomicum

Class: Cofactor biosynthesis. Proteins placed by automatic annotation (unreviewed entries).

Sub-pathway: 2-hydroxy-3-oxobutyl phosphate from D-ribulose 5-phosphate
Step 1 of 1: 3,4-dihydroxy-2-butanone-4-phosphate synthase (EC 4.1.99.12); GTP cyclohydrolase II (EC 3.5.4.25). Genes: ribBA (SAMN05421852_1346, A0A1I3V7M3)
  D-ribulose 5-phosphate = (2S)-2-hydroxy-3-oxobutyl phosphate + formate + H(+) [RHEA:18457]
  GTP + 4 H2O = 2,5-diamino-6-hydroxy-4-(5-phosphoribosylamino)-pyrimidine + formate + 2 phosphate + 3 H(+) [RHEA:23704]

Sub-pathway: 5-amino-6-(D-ribitylamino)uracil from GTP
Step 2 of 4: diaminohydroxyphosphoribosylaminopyrimidine deaminase (EC 3.5.4.26); 5-amino-6-(5-phosphoribosylamino)uracil reductase (EC 1.1.1.193). Genes: SAMN05421852_1348 (A0A1I3V5G2)
  2,5-diamino-6-hydroxy-4-(5-phosphoribosylamino)-pyrimidine + H2O + H(+) = 5-amino-6-(5-phospho-D-ribosylamino)uracil + NH4(+) [RHEA:21868]
  5-amino-6-(5-phospho-D-ribitylamino)uracil + NADP(+) = 5-amino-6-(5-phospho-D-ribosylamino)uracil + NADPH + H(+) [RHEA:17845]

Sub-pathway: riboflavin from 2-hydroxy-3-oxobutyl phosphate and 5-amino-6-(D-ribitylamino)uracil
Step 1 of 2: 6,7-dimethyl-8-ribityllumazine synthase (EC 2.5.1.78). Genes: ribH (SAMN05421852_1345, A0A1I3V4Q4)
  (2S)-2-hydroxy-3-oxobutyl phosphate + 5-amino-6-(D-ribitylamino)uracil = 6,7-dimethyl-8-(1-D-ribityl)lumazine + phosphate + 2 H2O + H(+) [RHEA:26152]

Not placed at a step:
Other members. Genes: SAMN05421852_102245 (A0A1I3LLT7)
